Nitrogen metabolism in Arthrobacter rhombi B Ar 00 02
Subsystem of EMBL GEMs Arthrobacter rhombi B Ar 00 02, a genome-scale metabolic model of Arthrobacter rhombi B Ar 00 02. It holds 7 reactions and 5 genes.
The model file names no subsystems; reactions are grouped by the subsystem or pathway that their identifiers have in BiGG, VMH, KEGG or MetaCyc, so a group may be only a fragment of its pathway.

- Allantoin + H2O → Allantoate + H+ in the cytosol. Allantoinase (EC 3.5.2.5), no gene assigned.
- CO2 + 5,10-Methylenetetrahydrofolate + NADH + Ammonium → Glycine + NAD+ + 5,6,7,8-Tetrahydrofolate in the cytosol. GLYCL 2 (EC 2.1.2.10), encoded by WP_086995129.1.
- CO2 + H2O ⇌ Carbonic acid in the cytosol. Carboxylic acid dissociation, encoded by WP_087000467.1.
- NADH + 2 Nitric oxide + 2 O2 → H+ + NAD+ + 2 Nitrate in the cytosol. Nitric oxide dioxygenase (EC 1.14.12.17), encoded by WP_086995081.1 or WP_086997739.1.
- NADPH + 2 Nitric oxide + 2 O2 → H+ + NADP+ + 2 Nitrate in the cytosol. Nitric oxide dioxygenase (EC 1.14.12.17), encoded by WP_086995081.1 or WP_086997739.1.
- 3 Ubiquinol-8 [cytosol] + 2 H+ [periplasm] + Nitrite [periplasm] → 3 Ubiquinone-8 [cytosol] + 2 H2O [periplasm] + Ammonium [periplasm]. Nitrite Reductase (Ubiquinole-8, periplasm), no gene assigned.
- 2 H+ + H2O + (-)-Ureidoglycolate → CO2 + Glyoxylate + 2 Ammonium in the cytosol. Ureidoglycolate hydrolase (EC 3.5.3.19), encoded by WP_086993690.1.